One subsystem of Path2Models BMID000000141690, a genome-scale metabolic model of Photorhabdus luminescens subsp. laumondii (strain TT01): 2 reactions and 5 genes.
The model assigns no subsystems; reactions are grouped by the KEGG pathway of their KEGG reaction, so a group may be only a fragment of its pathway. Arrows are two-way because the pipeline did not curate directions.

- 2-oxoglutarate + L-tyrosine zwitterion <=> 3-(4-hydroxyphenyl)pyruvate + L-glutamate in the intracellular. L-tyrosine:2-oxoglutarate aminotransferase (EC 2.6.1.1, 2.6.1.5, 2.6.1.57, 2.6.1.9), encoded by plu1750 or plu1443 or plu4357.
- prephenate + NAD(+) <=> NADH(2-) + CO(2) + 3-(4-hydroxyphenyl)pyruvate in the intracellular. Prephenate:NAD+ oxidoreductase(decarboxylating) (EC 1.3.1.12, 1.3.1.43, 1.3.1.52), encoded by plu1263 or plu3562.

Subsystem: Novobiocin biosynthesis